Organism: Actinidia chinensis
Source: MapMan bin assignment (PLAZA 5.0)

Genes assigned to this bin (2):
- Actinidia29773
- Actinidia37958

MapMan bin: RNA processing > pre-mRNA splicing > U12-type-intron-specific minor spliceosome > U11/U12 small nuclear ribonucleoprotein particle (snRNP) > protein factor (U11/U12-25K)
Identifier: 16.2.4.2.2
Parent bin: RNA processing > pre-mRNA splicing > U12-type-intron-specific minor spliceosome > U11/U12 small nuclear ribonucleoprotein particle (snRNP)
